phosphatidylcholine biosynthesis II in Microchloropsis gaditana
Subsystem of 16bestgem Nannochloropsis gaditana, a genome-scale metabolic model of Microchloropsis gaditana. It holds 5 reactions and 10 genes.

1. phosphoethanolamine n-methyltransferase (2.1.1.103-RXN)
   S-adenosyl-L-methionine + O-phosphoethanolamine => H+ + S-adenosyl-L-homocysteine + N-methylethanolamine phosphate  (cytosol)
   Genes: (Naga_100106g4) or (Naga_100219g4 and Naga_100011g41 and Naga_100005g102)

2. phosphoethanolamine n-methyltransferase (RXN-5642)
   S-adenosyl-L-methionine + N-methylethanolamine phosphate => H+ + N-dimethylethanolamine phosphate + S-adenosyl-L-homocysteine  (cytosol)
   Genes: (Naga_100106g4) or (Naga_100219g4 and Naga_100011g41 and Naga_100005g102)

3. phosphoethanolamine n-methyltransferase (RXN-5643)
   S-adenosyl-L-methionine + N-dimethylethanolamine phosphate => S-adenosyl-L-homocysteine + H+ + phosphocholine  (cytosol)
   Genes: (Naga_100219g4 and Naga_100011g41 and Naga_100005g102) or (Naga_100106g4)

4. choline-phosphate cytidylyltransferase b (2.7.7.15-RXN)
   CTP + phosphocholine + H+ => CDP-choline + diphosphate  (cytosol)
   Genes: (Naga_100049g31) or (Naga_100003g88)

5. diacylglycerol cholinephosphotransferase (RXN-5781)
   a 1,2-diacyl-sn-glycerol + CDP-choline <=> a phosphatidylcholine + CMP + H+  (cytosol)
   Genes: (Naga_100056g35) or (Naga_100008g58) or (Naga_100104g4) or (Naga_100005g133)